Organism: Clarias magur. Proteins placed by automatic annotation (unreviewed entries).

Member: phosphatidylinositol N-acetylglucosaminyltransferase (EC 2.4.1.198). Genes: DAT39_010645 (A0A8J4U6F3)
  a 1,2-diacyl-sn-glycero-3-phospho-(1D-myo-inositol) + UDP-N-acetyl-alpha-D-glucosamine = a 6-(N-acetyl-alpha-D-glucosaminyl)-1-(1,2-diacyl-sn-glycero-3-phospho)-1D-myo-inositol + UDP + H(+) [RHEA:14789]
Other members. Genes: pigk (DAT39_012476, A0A8J4THB1), pigm (DAT39_009119, A0A8J4TN31), DAT39_011222 (A0A8J4U1H8), pign (DAT39_012783, A0A8J4X1P6), pigv (DAT39_004501, A0A8J4X8N9), pigo (DAT39_012609, A0A8J4X8W7), pigf (DAT39_002798, A0A8J4XA01), pigu (DAT39_010944, A0A8J4XDR3)

Pathway: glycosylphosphatidylinositol-anchor biosynthesis (glycolipid biosynthesis) in Clarias magur.
